Organism: Vreelandella zhuhanensis. Proteins placed by automatic annotation (unreviewed entries).

Sub-pathway: S-adenosylmethioninamine from S-adenosyl-L-methionine
Step 1 of 1: adenosylmethionine decarboxylase (EC 4.1.1.50). Genes: speD (GPM19_13785, A0A7X3H2C5)
  S-adenosyl-L-methionine + H(+) = S-adenosyl 3-(methylsulfanyl)propylamine + CO2 [RHEA:15981]

Pathway: S-adenosylmethioninamine biosynthesis (amine and polyamine biosynthesis) in Vreelandella zhuhanensis.
